Organism: Populus trichocarpa
Source: MapMan bin assignment (PLAZA 5.0)

Genes assigned to this bin (1):
- LOC18096703 (pre-mRNA-processing-splicing factor 8A)

MapMan bin: RNA processing > pre-mRNA splicing > U2-type-intron-specific major spliceosome > U5 small nuclear ribonucleoprotein particle (snRNP) > protein factor (PRPF8/SUS2)
Identifier: 16.2.1.4.4
Parent bin: RNA processing > pre-mRNA splicing > U2-type-intron-specific major spliceosome > U5 small nuclear ribonucleoprotein particle (snRNP)
